Protein homeostasis > ubiquitin-proteasome system > ubiquitin-fold protein conjugation > ubiquitin conjugation (ubiquitylation) > ubiquitin-ligase E3 activities > HECT-type E3 ligase activities > monomeric E3 ubiquitin ligase (HECT)
Sorghum bicolor, MapMan bin assignment (PLAZA 5.0)

Identifier: 19.2.2.1.4.1.1
Parent bin: Protein homeostasis > ubiquitin-proteasome system > ubiquitin-fold protein conjugation > ubiquitin conjugation (ubiquitylation) > ubiquitin-ligase E3 activities > HECT-type E3 ligase activities

Genes assigned to this bin (9):
LOC110432934 LOC8055862 LOC8061253 LOC8066469 LOC8067269 LOC8068155 LOC8072557 LOC8080914 LOC8085752
